Organism: Litchfieldia salsa. Proteins placed by automatic annotation (unreviewed entries).

Sub-pathway: UMP from uracil
Step 1 of 1: uracil phosphoribosyltransferase (EC 2.4.2.9). Genes: upp (SAMN05216565_104141, A0A1H0U483)
  UMP + diphosphate = 5-phospho-alpha-D-ribose 1-diphosphate + uracil [RHEA:13017]

Sub-pathway: UMP from uridine
Step 1 of 1: uridine/cytidine kinase (EC 2.7.1.48). Genes: udk (SAMN05216565_10663, A0A1H0V7X9)
  uridine + ATP = UMP + ADP + H(+) [RHEA:16825]
  cytidine + ATP = CMP + ADP + H(+) [RHEA:24674]

Pathway: UMP biosynthesis via salvage pathway (pyrimidine metabolism) in Litchfieldia salsa.
